A KEGG organism pathway
Organism: Billgrantia diversa (Prokaryotes > Bacteria > other Gammaproteobacteria > Billgrantia)
Genes are placed on KEGG's reference pathway by orthology. The organism may not use every step.

## Reaction sequence 1 (genes listed for only part of it)
1) Hydroxyproline <=> cis-4-Hydroxy-D-proline. Reaction R03296. No gene is listed for this step.
2) cis-4-Hydroxy-D-proline => 1-Pyrroline-4-hydroxy-2-carboxylate. cis-4-Hydroxy-D-proline + Acceptor <=> 1-Pyrroline-4-hydroxy-2-carboxylate + Reduced acceptor (R11428, EC 1.5.99.-). Catalysed by D-hydroxyproline dehydrogenase: HNO52_03500.
3) 1-Pyrroline-4-hydroxy-2-carboxylate => 2,5-Dioxopentanoate. Reaction R02280. No gene is listed for this step.
4) 2,5-Dioxopentanoate => 2-Oxoglutarate. 2,5-Dioxopentanoate + NADP+ + H2O <=> 2-Oxoglutarate + NADPH + H+ (R00264, EC 1.2.1.26). Catalysed by 2,5-dioxopentanoate dehydrogenase: HNO52_00225, HNO52_06085.

## Further reactions
  L-Arginine <=> D-Arginine (R00567, EC 5.1.1.10). Catalysed by amino-acid racemase: HNO52_03590.
  L-Alanine <=> D-Alanine (R00401, EC 5.1.1.1). Catalysed by alanine racemase: alr (HNO52_15390).
  D-Alanine => D-Alanyl-D-alanine. ATP + 2 D-Alanine <=> ADP + Orthophosphate + D-Alanyl-D-alanine (R01150, EC 6.3.2.4). Catalysed by D-alanine-D-alanine ligase: HNO52_13190.
  L-Glutamine <=> D-Glutamine (R00579, EC 5.1.1.10). Catalysed by amino-acid racemase: HNO52_03590.
  D-Glutamine => D-Glutamate. D-Glutamine + H2O <=> D-Glutamate + Ammonia (R01579, EC 3.5.1.2). Catalysed by glutaminase: glsB (HNO52_01530).
  D-Glutamate => UDP-N-acetylmuramoyl-L-alanyl-D-glutamate. ATP + UDP-N-acetylmuramoyl-L-alanine + D-Glutamate <=> ADP + Orthophosphate + UDP-N-acetylmuramoyl-L-alanyl-D-glutamate (R02783, EC 6.3.2.9). Catalysed by UDP-N-acetylmuramoylalanine--D-glutamate ligase: HNO52_13210.
  L-Glutamate <=> D-Glutamate (R00260, EC 5.1.1.3). Catalysed by glutamate racemase: HNO52_07010.
  L-Serine <=> D-Serine (R00589, EC 5.1.1.10). Catalysed by amino-acid racemase: HNO52_03590.
  L-Ornithine <=> D-Ornithine (R00672, EC 5.1.1.10). Catalysed by amino-acid racemase: HNO52_03590.
  L-Cysteine <=> D-Cysteine (R00903, EC 5.1.1.10). Catalysed by amino-acid racemase: HNO52_03590.
  LL-2,6-Diaminoheptanedioate <=> meso-2,6-Diaminoheptanedioate (R02735, EC 5.1.1.7). Catalysed by diaminopimelate epimerase: dapF (HNO52_19845).
  meso-2,6-Diaminoheptanedioate => L-Lysine. meso-2,6-Diaminoheptanedioate <=> L-Lysine + CO2 (R00451, EC 4.1.1.20). Catalysed by diaminopimelate decarboxylase: lysA (HNO52_19840).
  L-Lysine <=> D-Lysine (R00460, EC 5.1.1.10). Catalysed by amino-acid racemase: HNO52_03590.

This pathway is D-Amino acid metabolism - Billgrantia diversa.
KEGG pathway hamc00470
Class: Metabolism > Metabolism of other amino acids
